AGORA2 Lachnospiraceae nov ERR1022303: NAD metabolism
Organism: Lachnospiraceae nov ERR1022303
13 reactions and 9 genes.
Reactions are grouped by the subsystem they have in other AGORA2 strains.

1. L-aspartate oxidase, EC 1.4.3.16
   L-aspartate + H2O + O2 -> Hydrogen peroxide + Ammonium + Oxaloacetate  (cytoplasm)
   Genes: ERR1022303.contigs.RAST.CDS.1472
   MetaNetX MNXR81763

2. L-aspartate oxidase, EC 1.4.3.16
   L-aspartate + Fumarate -> H+ + Iminoaspartate + Succinate  (cytoplasm)

3. quinolinate synthase, EC 4.1.99.-
   Dihydroxyacetone phosphate + Iminoaspartate -> 2 H2O + phosphate + quinolinate(2-)  (cytoplasm)
   Genes: ERR1022303.contigs.RAST.CDS.1471
   MetaNetX MNXR84092

4. Nicotinate-Nucleotide Diphosphorylase (Carboxylating), EC 2.4.2.19
   2 H+ + 5-Phospho-alpha-D-ribose 1-diphosphate + quinolinate(2-) -> CO2 + Nicotinate D-ribonucleotide + Diphosphate  (cytoplasm)
   Genes: ERR1022303.contigs.RAST.CDS.1473
   Rhea 12736; KEGG R03348; MetaNetX MNXR101980

5. Nicotinate-Nucleotide Adenylyltransferase, EC 2.7.7.1, 2.7.7.18
   ATP + H+ + Nicotinate D-ribonucleotide -> Deamino-NAD+ + Diphosphate  (cytoplasm)
   Genes: ERR1022303.contigs.RAST.CDS.3092
   Rhea 22863; KEGG R03005; MetaNetX MNXR101978

6. NAD synthase (nh3), EC 6.3.1.5, 6.3.5.1
   ATP + Deamino-NAD+ + Ammonium -> AMP + H+ + NAD+ + Diphosphate  (cytoplasm)
   Genes: ERR1022303.contigs.RAST.CDS.349
   Rhea 21191; KEGG R00189; MetaNetX MNXR101897

7. NAD Synthase (Glutamine-Hydrolysing), EC 6.3.5.1
   ATP + Deamino-NAD+ + L-glutamine + H2O -> AMP + L-glutamate + H+ + NAD+ + Diphosphate  (cytoplasm)
   Genes: ERR1022303.contigs.RAST.CDS.349
   Rhea 24387; KEGG R00257; MetaNetX MNXR97678

8. Nicotinate-nucleotide dimethylbenzimidazole phosphoribosyltransferase, EC 2.4.2.21
   5,6-Dimethylbenzimidazole + Nicotinate D-ribonucleotide -> N1-(5-Phospho-alpha-D-ribosyl)-5,6-dimethylbenzimidazole + H+ + Nicotinate  (cytoplasm)
   Genes: ERR1022303.contigs.RAST.CDS.711
   MetaNetX MNXR3837

9. NAPRTase, EC 2.4.2.11
   H+ + Nicotinate + 5-Phospho-alpha-D-ribose 1-diphosphate -> Nicotinate D-ribonucleotide + Diphosphate  (cytoplasm)
   Genes: ERR1022303.contigs.RAST.CDS.2819
   MetaNetX MNXR101910

10. L-aspartate oxidase, EC 1.4.3.16
   L-aspartate + O2 -> Hydrogen peroxide + H+ + Iminoaspartate  (cytoplasm)
   Genes: ERR1022303.contigs.RAST.CDS.1472
   MetaNetX MNXR81767

11. NAD Kinase, EC 2.7.1.23
   ATP + NAD+ -> ADP + H+ + NADP+  (cytoplasm)
   Genes: ERR1022303.contigs.RAST.CDS.2987
   Rhea 18632; KEGG R00104; MetaNetX MNXR101882

12. NAD kinase (dTTP), EC 2.7.1.23
   dTTP + NAD+ -> dTDP + H+ + NADP+  (cytoplasm)
   Genes: ERR1022303.contigs.RAST.CDS.2987
   MetaNetX MNXR94325

13. nicotinamidase, EC 3.5.1.19
   H2O + Nicotinamide -> Nicotinate + Ammonium  (cytoplasm)
   Genes: ERR1022303.contigs.RAST.CDS.2554
   MetaNetX MNXR83458

Genes: ERR1022303.contigs.RAST.CDS.1472, ERR1022303.contigs.RAST.CDS.2987, ERR1022303.contigs.RAST.CDS.349, ERR1022303.contigs.RAST.CDS.2819, ERR1022303.contigs.RAST.CDS.2554, ERR1022303.contigs.RAST.CDS.3092, ERR1022303.contigs.RAST.CDS.711, ERR1022303.contigs.RAST.CDS.1473, ERR1022303.contigs.RAST.CDS.1471